# Cationic antimicrobial peptide (CAMP) resistance - Anaerococcus prevotii
KEGG pathway apr01503
Organism: Anaerococcus prevotii (Prokaryotes > Bacteria > other Bacillota > Anaerococcus)
Derived from the reference map by orthology, which does not show that the pathway is active here.
Class: Human Diseases > Drug resistance: antimicrobial

Genes
- Apre_1306: peptidase S1 and S6 chymotrypsin/Hap [K04771; EC 3.4.21.107]
- Apre_1066: protein of unknown function DUF470 [K14205; EC 2.3.2.3]
